EMBL GEMs Desulfovibrio gigas DSM 1382 ATCC 19364: genome-scale metabolic model of Desulfovibrio gigas DSM 1382 ATCC 19364
Built automatically with CarveMe from the RefSeq genome (Machado et al. 2018, PMID 30192979).

The model has 1338 reactions, 1029 metabolites and 632 genes. Metabolites by compartment: cytosol 751, periplasm 162, extracellular space 116.
The model file names no subsystems; reactions are grouped by the subsystem or pathway that their identifiers have in BiGG, VMH, KEGG or MetaCyc, so a group may be only a fragment of its pathway.

Subsystems (reactions, genes):
- Glycerophospholipid metabolism: 124, 15
- Exchange and demand reactions: 119, 0
- Cofactor and Prosthetic Group Biosynthesis: 105, 81
- Cell Envelope Biosynthesis: 98, 38
- Nucleotide Salvage Pathway: 83, 49
- Transport, Inner Membrane: 79, 32
- Lipopolysaccharide Biosynthesis / Recycling: 52, 17
- Transport, Outer Membrane Porin: 51, 2
- Transport: 48, 51
- Alternate Carbon Metabolism: 47, 49
- Membrane Lipid Metabolism: 31, 6
- Arginine and proline metabolism: 28, 27
- Transport, extracellular: 24, 16
- Purine and Pyrimidine Biosynthesis: 23, 23
- Tyrosine, Tryptophan, and Phenylalanine Metabolism: 23, 31
- Inorganic Ion Transport and Metabolism: 18, 16
- Glycolysis / Gluconeogenesis: 18, 26
- Valine, leucine, and isoleucine metabolism: 16, 15
- Methionine Metabolism: 16, 9
- Reactions with no subsystem: 16, 18
- Murein Recycling: 15, 16
- Amino acids and related molecules: 14, 10
- Murein Biosynthesis: 12, 9
- Threonine and Lysine Metabolism: 12, 11
- Membrane Metabolism: 12, 1
- Lysine metabolism: 11, 0
- Amino Acid Metabolism: 11, 8
- Cysteine Metabolism: 11, 15
- Nitrogen metabolism: 11, 8
- Pentose phosphate pathway: 11, 8
- Transport, Outer Membrane: 10, 2
- Histidine metabolism: 10, 11
- Vitamins and Cofactor Biosynthesis: 10, 7
- Citric Acid Cycle: 8, 9
- Glycine and Serine Metabolism: 8, 8
- Folate Metabolism: 8, 6
- Oxidative Phosphorylation: 8, 11
- PHAs Metabolism: 6, 1
- Energy Metabolism: 6, 9
- NAD Metabolism: 6, 3
- Aromatic Compounds Degradation, B Ketoadipate pathway: 5, 2
- Aromatic Compound degradation: 5, 3
- Pyruvate metabolism: 5, 5
- Nucleotide Metabolism: 5, 5
- Alanine and Aspartate Metabolism: 5, 14
- Anaplerotic Reactions: 5, 4
- 4 hydroxyphenylacetate catabolism: 4, 2
- Pyrimidine metabolism: 4, 3
- Glutamate metabolism: 4, 11
- Tyrosine metabolism: 3, 0
- Riboflavin metabolism: 3, 2
- Fatty acid activation: 3, 2
- Fatty Acid Metabolism: 3, 0
- TCA cycle: 3, 6
- Glycine, serine, alanine, and threonine metabolism: 3, 2
- Nucleotides: 2, 3
- Purine synthesis: 2, 1
- Thiamine metabolism: 2, 1
- Tryptophan metabolism: 2, 4
- ATP-driven transport: 2, 5
- Butanoate metabolism: 2, 3
- Folate biosynthesis: 2, 1
- Polyprenyl Metabolism: 2, 1
- Fructose and mannose metabolism: 2, 2
- Glyoxylate and dicarboxylate metabolism: 2, 2
- Methylglyoxal Metabolism: 2, 1
- Membrane bioenergetics: 2, 1
- Biomass and maintenance functions: 2, 2
- Sulfur metabolism: 2, 2
- Urea cycle and metabolism of amino groups: 1, 0
- Carbohydrate Metabolism: 1, 1
- Propanoate metabolism: 1, 1
- Alternate Carbon, Butanediol Metabolism: 1, 0
- Pyruvate Met: 1, 1
- Nucleotides and nucleic acids: 1, 0
- IMP Biosynthesis: 1, 1
- Ubiquinone Biosynthesis: 1, 1
- Cellulose Metabolism: 1, 1
- Purine metabolism: 1, 0
- UTP/CTP de novo Synthesis: 1, 0
- Fatty Acid Degradation: 1, 1
- Fatty acid synthesis: 1, 0
- Methane metabolism: 1, 2
- Wood Ljungadhl Pathway: 1, 1
- Glycine, serine and threonine metabolism: 1, 0
- One carbon pool by folate: 1, 1
- Calvin cycle/Pentose phosphate pathway: 1, 0
- Other Amino Acid Metabolism: 1, 0
- Channel-type facilitator: 1, 4
- Starch and sucrose metabolism: 1, 1
- Carbohydrates and related molecules: 1, 0
- Inositol phosphate metabolism: 1, 1
- Nitrite metabolism: 1, 1
- Arabinogalactan biosynthesis: 1, 1
- Glutathione metabolism: 1, 2
- Aromatic Acid Breakdown: 1, 0
- SUCC transport: 1, 1
- Phosphate and sulfur: 1, 1
- Lipopolysaccharide biosynthesis: 1, 1
- Cofactor and Prosthetic Group Metabolism: 1, 2

Biomass reaction Biomass reaction: 0.000215957 10-Formyltetrahydrofolate + 0.497466 L-Alanine + 0.000215957 S-Adenosyl-L-methionine + 0.286451 L-Arginine + 0.233442 L-Asparagine + 0.233442 L-Aspartate + 52.4155 ATP + 0.00504062 Calcium + 0.00504062 Chloride + 0.000557809 Coenzyme A + 9.68419e-05 Co2+ + 0.129292 CTP + 0.000686609 Cu2+ + 0.0886878 L-Cysteine + 0.0253397 DATP + 0.0261638 DCTP + 0.0261638 DGTP + 0.0253397 DTTP + 0.000215957 Flavin adenine dinucleotide oxidized + 0.00650293 Fe2+ + 0.00756142 Fe3+ + 0.254849 L-Glutamine + 0.254849 L-Glutamate + 0.59329 Glycine + 0.208303 GTP + 47.0666 H2O + 0.0917461 L-Histidine + 0.281354 L-Isoleucine + 0.189029 Potassium + 0.436303 L-Leucine + 0.332324 L-Lysine + 0.148832 L-Methionine + 0.00840103 Magnesium + 0.000215957 5,10-Methylenetetrahydrofolate + 0.000669178 Mn2+ + 9.68419e-05 Menaquinol 8 + 0.00177318 Nicotinamide adenine dinucleotide + 0.000432883 Nicotinamide adenine dinucleotide phosphate + 0.179414 L-Phenylalanine + 0.214074 L-Proline + 0.000215957 Pyridoxal 5'-phosphate + 0.000215957 Riboflavin + 0.208977 L-Serine + 0.004201 Sulfate + 0.000215957 5,6,7,8-Tetrahydrofolate + 0.000215957 Thiamine diphosphate + 0.245675 L-Threonine + 0.0550478 L-Tryptophan + 0.133541 L-Tyrosine + 0.0968419 Undecaprenyl-diphospho-N-acetylmuramoyl-(N-acetylglucosamine)-L-ala-D-glu-meso-2,6-diaminopimeloyl-D-ala-D-ala + 0.139553 UTP + 0.409798 L-Valine + 0.000330231 Zinc => 52.2462 ADP + 52.2462 H+ + 52.242 Phosphate + 0.749462 Diphosphate